Organism: Geofilum rubicundum JCM 15548. Proteins placed by automatic annotation (unreviewed entries).

Sub-pathway: formate from pyruvate
Step 1 of 1: formate C-acetyltransferase (EC 2.3.1.54). Genes: JCM15548_11548 (A0A0E9LVW0)
  formate + acetyl-CoA = pyruvate + CoA [RHEA:11844]

Pathway: pyruvate fermentation (fermentation) in Geofilum rubicundum JCM 15548.
